Organism: Diaporthe helianthi. Proteins placed by automatic annotation (unreviewed entries).

Sub-pathway: (4-hydroxyphenyl)pyruvate from prephenate (NADP(+) route)
Step 1 of 1: prephenate dehydrogenase (NADP(+)) (EC 1.3.1.13). Genes: DHEL01_v203450 (A0A2P5I6K3)
  prephenate + NADP(+) = 3-(4-hydroxyphenyl)pyruvate + CO2 + NADPH [RHEA:21640]

Pathway: L-tyrosine biosynthesis (amino-acid biosynthesis) in Diaporthe helianthi.
